5,6,7,8-tetrahydromethanopterin biosynthesis in Halorhabdus utahensis DSM 12940

Class: Cofactor biosynthesis. Proteins placed by automatic annotation (unreviewed entries).

Member: GTP cyclohydrolase IV (EC 3.5.4.39). Genes: mptA (Huta_2260, C7NV15)
  GTP + H2O = 7,8-dihydroneopterin 2',3'-cyclic phosphate + formate + diphosphate + H(+) [RHEA:25860]
Member: beta-ribofuranosylphenol 5'-phosphate synthase (EC 2.4.2.54). Genes: Huta_2356 (C7NVJ9)
  5-phospho-alpha-D-ribose 1-diphosphate + 4-hydroxybenzoate + H(+) = 4-(beta-D-ribofuranosyl)phenol 5'-phosphate + CO2 + diphosphate [RHEA:48556]
